Biotin metabolism - Pelodictyon luteolum
KEGG pathway plt00780
Organism: Pelodictyon luteolum (Prokaryotes > Bacteria > Chlorobiota > Pelodictyon)
Genes are placed on KEGG's reference pathway by orthology. The organism may not use every step.
Class: Metabolism > Metabolism of cofactors and vitamins

## Biotin biosynthesis, pimeloyl-ACP/CoA => biotin (module M00123, complete in this genome)
Step 1: Pimeloyl-[acyl-carrier protein] => 8-Amino-7-oxononanoate. Pimeloyl-[acyl-carrier protein] + L-Alanine <=> 8-Amino-7-oxononanoate + Acyl-carrier protein + CO2 (R10124, EC 2.3.1.47). Catalysed by 8-amino-7-oxononanoate synthase: Plut_2069.
Step 2: New starting compound: Pimeloyl-CoA => 8-Amino-7-oxononanoate. Pimeloyl-CoA + L-Alanine <=> 8-Amino-7-oxononanoate + CoA + CO2 (R03210, EC 2.3.1.47). Catalysed by 8-amino-7-oxononanoate synthase: Plut_2069.
Step 3: 8-Amino-7-oxononanoate => 7,8-Diaminononanoate. S-Adenosyl-L-methionine + 8-Amino-7-oxononanoate <=> S-Adenosyl-4-methylthio-2-oxobutanoate + 7,8-Diaminononanoate (R03231, EC 2.6.1.62). Catalysed by adenosylmethionine---8-amino-7-oxononanoate aminotransferase: Plut_2065.
Step 4: 7,8-Diaminononanoate => Dethiobiotin. ATP + 7,8-Diaminononanoate + CO2 <=> ADP + Orthophosphate + Dethiobiotin (R03182, EC 6.3.3.3). Catalysed by dethiobiotin synthetase: Plut_2066.
Step 5: Dethiobiotin => Biotin. Dethiobiotin + Sulfur donor + 2 S-Adenosyl-L-methionine + 2 e- + 2 H+ <=> Biotin + 2 L-Methionine + 2 5'-Deoxyadenosine (R01078, EC 2.8.1.6). Catalysed by biotin synthase: Plut_2070.

## Pimeloyl-ACP biosynthesis, BioC-BioH pathway, malonyl-ACP => pimeloyl-ACP (module M00572, partly present)
Step 1: Malonyl-[acyl-carrier protein] => Malonyl-[acp] methyl ester. S-Adenosyl-L-methionine + Malonyl-[acyl-carrier protein] <=> S-Adenosyl-L-homocysteine + Malonyl-[acp] methyl ester (R09543, EC 2.1.1.197). Catalysed by malonyl-CoA O-methyltransferase: Plut_2067.
Step 2: Malonyl-[acp] methyl ester => 3-Ketoglutaryl-[acp] methyl ester. Malonyl-[acp] methyl ester + Malonyl-[acyl-carrier protein] <=> 3-Ketoglutaryl-[acp] methyl ester + CO2 + Acyl-carrier protein (R10115, EC 2.3.1.179). Catalysed by 3-oxoacyl-[acyl-carrier-protein] synthase II: Plut_0129.
Step 3: 3-Ketoglutaryl-[acp] methyl ester => 3-Hydroxyglutaryl-[acp] methyl ester. 3-Ketoglutaryl-[acp] methyl ester + NADPH + H+ <=> 3-Hydroxyglutaryl-[acp] methyl ester + NADP+ (R10116, EC 1.1.1.100). Catalysed by 3-oxoacyl-[acyl-carrier protein] reductase: Plut_0131.
Step 4: 3-Hydroxyglutaryl-[acp] methyl ester => Enoylglutaryl-[acp] methyl ester. Reaction R10117. No gene is listed for this step.
Step 5: Enoylglutaryl-[acp] methyl ester => Glutaryl-[acp] methyl ester. Enoylglutaryl-[acp] methyl ester + NADPH + H+ <=> Glutaryl-[acp] methyl ester + NADP+ (R10118, EC 1.3.1.10). Catalysed by enoyl-[acyl-carrier protein] reductase I: Plut_0458.
Step 6: Glutaryl-[acp] methyl ester => 3-Ketopimeloyl-[acp] methyl ester. Glutaryl-[acp] methyl ester + Malonyl-[acyl-carrier protein] <=> 3-Ketopimeloyl-[acp] methyl ester + CO2 + Acyl-carrier protein (R10119, EC 2.3.1.179). Catalysed by 3-oxoacyl-[acyl-carrier-protein] synthase II: Plut_0129.
Step 7: 3-Ketopimeloyl-[acp] methyl ester => 3-Hydroxypimeloyl-[acp] methyl ester. 3-Ketopimeloyl-[acp] methyl ester + NADPH + H+ <=> 3-Hydroxypimeloyl-[acp] methyl ester + NADP+ (R10120, EC 1.1.1.100). Catalysed by 3-oxoacyl-[acyl-carrier protein] reductase: Plut_0131.
Step 8: 3-Hydroxypimeloyl-[acp] methyl ester => Enoylpimeloyl-[acp] methyl ester. Reaction R10121. No gene is listed for this step.
Step 9: Enoylpimeloyl-[acp] methyl ester => Pimeloyl-[acyl-carrier protein] methyl ester. Enoylpimeloyl-[acp] methyl ester + NADPH + H+ <=> Pimeloyl-[acyl-carrier protein] methyl ester + NADP+ (R10122, EC 1.3.1.10). Catalysed by enoyl-[acyl-carrier protein] reductase I: Plut_0458.
Step 10: Pimeloyl-[acyl-carrier protein] methyl ester => Pimeloyl-[acyl-carrier protein]. Pimeloyl-[acyl-carrier protein] methyl ester + H2O <=> Pimeloyl-[acyl-carrier protein] + Methanol (R09725, EC 3.1.1.85). Catalysed by pimeloyl-[acyl-carrier protein] methyl ester esterase: Plut_2068.

## Further reactions
8-Amino-7-(carboxyamino)nonanoate => Dethiobiotin. 8-Amino-7-(carboxyamino)nonanoate + ATP <=> Dethiobiotin + ADP + Orthophosphate (R12934, EC 6.3.3.3). Catalysed by dethiobiotin synthetase: Plut_2066.
Biotin => Biotinyl-5'-AMP. ATP + Biotin <=> Diphosphate + Biotinyl-5'-AMP (R01074, EC 6.3.4.15). Catalysed by BirA family transcriptional regulator, biotin operon repressor / biotin---[acetyl-CoA-carboxylase] ligase: Plut_2071.
Biotinyl-5'-AMP => Holo-[carboxylase]. Biotinyl-5'-AMP + Apo-[carboxylase] <=> AMP + Holo-[carboxylase] (R05145, EC 6.3.4.15). Catalysed by BirA family transcriptional regulator, biotin operon repressor / biotin---[acetyl-CoA-carboxylase] ligase: Plut_2071.

## Other genes on the map
Plut_0257: 8-amino-7-oxononanoate synthase [K00654; EC 2.3.1.50]

## Modules complete in this genome
Biotin biosynthesis, pimeloyl-ACP/CoA => biotin (M00123)
